Organism: Chenopodium quinoa
Source: MapMan bin assignment (MapMan store resource 546)

Genes assigned to this bin (3):
- aur62023617-ra
- aur62004701-ra
- aur62029701-ra

MapMan bin: RNA processing > RNA homeostasis > Exosome complex > EXO9 core complex > component RRP42
Identifier: 16.4.2.1.3
Parent bin: RNA processing > RNA homeostasis > Exosome complex > EXO9 core complex
